Path2Models BMID000000141615: Purine metabolism
Organism: Treponema paraluiscuniculi (strain Cuniculi A)
62 reactions and 60 genes.
The model assigns no subsystems; reactions are grouped by the KEGG pathway of their KEGG reaction, so a group may be only a fragment of its pathway. Arrows are two-way because the pipeline did not curate directions.

1. ATP:D-ribose-5-phosphate diphosphotransferase (MNXR55861_i), EC 2.7.6.1
   H(+) + AMP + 5-phosphoribosyl diphosphate <=> ATP + D-ribose 5-phosphate  (intracellular)
   Genes: TPCCA_0294 or MetaCyc_GJC6_308_MONOMER
   KEGG R01049

2. D-Ribose 1,5-phosphomutase (MNXR55844_i), EC 5.4.2.2, 5.4.2.7
   alpha-D-ribose 1-phosphate(2-) <=> D-ribose 5-phosphate  (intracellular)
   Genes: TPCCA_0642
   KEGG R01057

3. ADP-ribose ribophosphohydrolase (MNXR54983_i), EC 3.6.1.-, 3.6.1.13, 3.6.1.21, 3.6.1.53
   H2O + ADP-D-ribose <=> 2 H(+) + AMP + D-ribose 5-phosphate  (intracellular)
   Genes: MetaCyc_GJC6_754_MONOMER
   KEGG R01054

4. ATP:ADP phosphatransferase (MNXR883_i), EC 2.4.2.12, 2.7.4.6, 3.6.4.10
   ATP + ADP <=> ATP + ADP  (intracellular)
   Genes: TPCCA_1010
   KEGG R00124

5. 2'-Deoxyadenosine 5'-diphosphate:oxidized-thioredoxin 2'-oxidoreductase (MNXR55886_i), EC 1.17.4.1
   thioredoxin + ADP <=> thioredoxin disulfide + H2O + dADP  (intracellular)
   Genes: TPCCA_0053 or TPCCA_1008 or MetaCyc_GJC6_54_MONOMER or MetaCyc_GJC6_1033_MONOMER
   KEGG R02017

6. ATP:dADP phosphotransferase (MNXR55765_i), EC 2.7.4.6
   ATP + dADP <=> dATP + ADP  (intracellular)
   Genes: TPCCA_1010 or MetaCyc_GJC6_1035_MONOMER
   KEGG R01137

7. Deoxyadenosine 5'-triphosphate:DNA deoxynucleotidyltransferase (DNA-directed) (MNXR14582_i), EC 2.7.7.7
   diphosphate(3-) + DNA <=> dATP + DNA  (intracellular)
   Genes: TPCCA_0002 or TPCCA_0105 or TPCCA_0521 or TPCCA_0587 or TPCCA_0643 or TPCCA_0669 or TPCCA_1005
   KEGG R00375

8. dATP:pyruvate 2-O-phosphotransferase (MNXR59224_i), EC 2.7.1.40
   pyruvate + dATP <=> H(+) + dADP + phosphoenolpyruvate  (intracellular)
   Genes: TPCCA_1010
   KEGG R01138

9. ATP:dAMP phosphotransferase (MNXR55198_i), EC 2.7.4.11, 2.7.4.3
   dADP + ADP <=> ATP + dAMP  (intracellular)
   Genes: TPCCA_0595
   KEGG R01547

10. 2'-Deoxyadenosine 5'-monophosphate phosphohydrolase (MNXR3879_i), EC 3.1.3.5
   H2O + dAMP <=> 2'-deoxyadenosine + phosphate  (intracellular)
   Genes: TPCCA_0104 or TPCCA_0419
   KEGG R02088

11. Deoxyadenosine aminohydrolase (MNXR1403_i), EC 3.5.4.17, 3.5.4.4
   H(+) + H2O + 2'-deoxyadenosine <=> NH4(+) + 2'-deoxyinosine  (intracellular)
   Genes: TPCCA_0045 or MetaCyc_GJC6_46_MONOMER
   KEGG R02556

12. Deoxyinosine:orthophosphate ribosyltransferase (MNXR4527_i), EC 2.4.2.1, 2.4.2.4
   hypoxanthine + 2-deoxy-alpha-D-ribose 1-phosphate(2-) <=> phosphate + 2'-deoxyinosine  (intracellular)
   Genes: TPCCA_0734
   KEGG R02748

13. Adenosine aminohydrolase (MNXR466_i), EC 3.5.4.4
   H(+) + H2O + adenosine <=> NH4(+) + inosine  (intracellular)
   Genes: TPCCA_0045 or MetaCyc_GJC6_46_MONOMER
   KEGG R01560

14. Inosine 5'-monophosphate phosphohydrolase (MNXR3873_i), EC 3.1.3.1, 3.1.3.31, 3.1.3.5
   inosine + phosphate <=> IMP(2-) + H2O  (intracellular)
   Genes: TPCCA_0104 or TPCCA_0419
   KEGG R01126

15. Inosine 5'-triphosphate pyrophosphohydrolase (MNXR3904_i), EC 3.6.1.-, 3.6.1.19, 3.6.1.8
   H2O + ITP(3-) <=> H(+) + diphosphate(3-) + IMP(2-)  (intracellular)
   Genes: TPCCA_0438
   KEGG R00720

16. IMP:NAD+ oxidoreductase (MNXR3100_i), EC 1.1.1.205
   H(+) + NADH(2-) + 5'-xanthylate(2-) <=> IMP(2-) + H2O + NAD(+)  (intracellular)
   KEGG R01130

17. IMP:L-aspartate ligase (GDP-forming) (MNXR54990_i), EC 6.3.4.4
   H(+) + IMP(2-) + L-aspartate(1-) + GTP <=> 2 H(+) + GDP(2-) + N(6)-(1,2-dicarboxylatoethyl)-AMP(4-) + phosphate  (intracellular)
   KEGG R01135

18. N6-(1,2-dicarboxyethyl)AMP AMP-lyase (fumarate-forming) (MNXR514_i), EC 4.3.2.2
   AMP + fumarate(2-) <=> N(6)-(1,2-dicarboxylatoethyl)-AMP(4-)  (intracellular)
   KEGG R01083

19. 2'-Deoxyguanosine 5'-diphosphate:oxidized-thioredoxin 2'-oxidoreductase (MNXR55888_i), EC 1.17.4.1
   thioredoxin + GDP(2-) <=> thioredoxin disulfide + H2O + dGDP  (intracellular)
   Genes: TPCCA_0053 or TPCCA_1008
   KEGG R02019

20. ATP:dGDP phosphotransferase (MNXR55762_i), EC 2.7.4.6
   H(+) + ATP + dGDP <=> dGTP(3-) + ADP  (intracellular)
   Genes: TPCCA_1010 or MetaCyc_GJC6_1035_MONOMER
   KEGG R01857

21. Deoxyguanosine 5'-triphosphate:DNA deoxynucleotidyltransferase (DNA-directed) (MNXR14583_i), EC 2.7.7.7
   diphosphate(3-) + DNA <=> dGTP(3-) + DNA  (intracellular)
   Genes: TPCCA_0002 or TPCCA_0105 or TPCCA_0521 or TPCCA_0587 or TPCCA_0643 or TPCCA_0669 or TPCCA_1005
   KEGG R00376

22. 2'-Deoxyguanosine 5'-triphosphate diphosphohydrolase (MNXR3894_i), EC 3.5.4.25, 3.6.1.-, 3.6.1.19, 3.6.1.23, 3.6.1.55, 3.6.1.56
   H2O + dGTP(3-) <=> H(+) + diphosphate(3-) + dGMP(2-)  (intracellular)
   Genes: TPCCA_0438
   KEGG R01855

23. 2'-Deoxyguanosine 5'-monophosphate phosphohydrolase (MNXR3881_i), EC 3.1.3.2, 3.1.3.31, 3.1.3.5, 3.1.3.6, 3.6.1.11
   H2O + dGMP(2-) <=> 2'-deoxyguanosine + phosphate  (intracellular)
   Genes: TPCCA_0104 or TPCCA_0419
   KEGG R01968

24. Deoxyguanosine:orthophosphate ribosyltransferase (MNXR4525_i), EC 2.4.2.1, 2.4.2.4
   guanine + 2-deoxy-alpha-D-ribose 1-phosphate(2-) <=> 2'-deoxyguanosine + phosphate  (intracellular)
   Genes: TPCCA_0734
   KEGG R01969

25. ATP:deoxyguanosine 5'-phosphotransferase (MNXR1527_i), EC 2.7.1.113, 2.7.1.74
   H(+) + dGMP(2-) + ADP <=> ATP + 2'-deoxyguanosine  (intracellular)
   Genes: TPCCA_0104 or TPCCA_0419
   KEGG R01967

26. ATP:polynucleotide adenylyltransferase (MNXR59150_i), EC 2.7.7.19, 2.7.7.48, 2.7.7.6
   ATP + A 3'-phosphopolynucleotide <=> diphosphate(3-) + A 3'-phosphopolynucleotide  (intracellular)
   Genes: TPCCA_0212 or TPCCA_0241 or TPCCA_0242
   KEGG R00435

27. polyribonucleotide:phosphate adenylyltransferase (MNXR59152_i), EC 2.7.7.8
   A 3'-phosphopolynucleotide + phosphate <=> A 3'-phosphopolynucleotide + ADP  (intracellular)
   Genes: TPCCA_0886
   KEGG R00437

28. polyribonucleotide:phosphate guanylyltransferase (MNXR59154_i), EC 2.7.7.8
   A 3'-phosphopolynucleotide + phosphate <=> GDP(2-) + A 3'-phosphopolynucleotide  (intracellular)
   Genes: TPCCA_0886
   KEGG R00439

29. GTP:RNA guanylyltransferase (DNA-directed) (MNXR59156_i), EC 2.7.7.48, 2.7.7.6
   A 3'-phosphopolynucleotide + GTP <=> diphosphate(3-) + A 3'-phosphopolynucleotide  (intracellular)
   Genes: TPCCA_0212 or TPCCA_0241 or TPCCA_0242
   KEGG R00441

30. AMP:diphosphate phospho-D-ribosyltransferase (MNXR54984_i), EC 2.4.2.7, 2.4.2.8
   adenine + 5-phosphoribosyl diphosphate <=> diphosphate(3-) + AMP  (intracellular)
   Genes: TPCCA_1039 or MetaCyc_GJC6_1067_MONOMER
   KEGG R00190

31. GTP diphosphohydrolase (diphosphate-forming) (MNXR3897_i), EC 3.5.4.25, 3.6.1.19, 3.6.1.55, 3.6.1.8, 3.6.1.9
   H2O + GTP <=> H(+) + diphosphate(3-) + GMP(3-)  (intracellular)
   Genes: TPCCA_0438
   KEGG R00426

32. Guanosine 5'-monophosphate phosphohydrolase (MNXR3882_i), EC 3.1.3.1, 3.1.3.2, 3.1.3.25, 3.1.3.31, 3.1.3.5, 3.1.3.6, 3.6.1.11
   guanosine + phosphate <=> GMP(3-) + H2O  (intracellular)
   Genes: TPCCA_0104 or TPCCA_0419
   KEGG R01227

33. GMP:diphosphate 5-phospho-alpha-D-ribosyltransferase (MNXR55611_i), EC 2.4.2.22, 2.4.2.7, 2.4.2.8
   guanine + 5-phosphoribosyl diphosphate <=> diphosphate(3-) + GMP(3-)  (intracellular)
   Genes: TPCCA_1039
   KEGG R01229

34. Xanthosine-5'-phosphate:L-glutamine amido-ligase (AMP-forming) (MNXR32727_i), EC 6.3.4.1, 6.3.5.2
   H2O + 5'-xanthylate(2-) + ATP + L-glutamine zwitterion <=> 2 H(+) + diphosphate(3-) + GMP(3-) + AMP + L-glutamate  (intracellular)
   KEGG R01231

35. Xanthosine-5'-phosphate:ammonia ligase (AMP-forming) (MNXR2788_i), EC 6.3.4.1, 6.3.5.2
   2 H(+) + diphosphate(3-) + GMP(3-) + AMP <=> NH4(+) + 5'-xanthylate(2-) + ATP  (intracellular)
   KEGG R01230

36. Guanine aminohydrolase (MNXR2844_i), EC 3.5.4.3
   H(+) + H2O + guanine <=> NH4(+) + 9H-xanthine  (intracellular)
   KEGG R01676

37. Xanthosine:orthophosphate ribosyltransferase (MNXR4528_i), EC 2.4.2.-, 2.4.2.1
   9H-xanthine + alpha-D-ribose 1-phosphate(2-) <=> xanthosine + phosphate  (intracellular)
   Genes: TPCCA_0734 or MetaCyc_GJC6_757_MONOMER
   KEGG R02297

38. Xanthosine 5'-phosphate phosphohydrolase (MNXR3872_i), EC 3.1.3.5
   H2O + 5'-xanthylate(2-) <=> xanthosine + phosphate  (intracellular)
   Genes: TPCCA_0104 or TPCCA_0419
   KEGG R02719

39. hypoxanthine:NAD+ oxidoreductase (MNXR3054_i), EC 1.1.1.204, 1.17.1.4
   H2O + hypoxanthine + NAD(+) <=> H(+) + NADH(2-) + 9H-xanthine  (intracellular)
   Genes: MetaCyc_GJC6_82_MONOMER or MetaCyc_GJC6_83_MONOMER
   KEGG R01768

40. XMP:pyrophosphate phosphoribosyltransferase (MNXR56050_i), EC 2.4.2.22, 2.4.2.8
   9H-xanthine + 5-phosphoribosyl diphosphate <=> diphosphate(3-) + 5'-xanthylate(2-)  (intracellular)
   KEGG R02142

41. XTP pyrophosphohydrolase (MNXR3896_i), EC 3.6.1.-, 3.6.1.19
   H(+) + diphosphate(3-) + 5'-xanthylate(2-) <=> XTP(3-) + H2O  (intracellular)
   Genes: TPCCA_0438
   KEGG R02720

42. 2'-Deoxyinosine-5'-triphosphate pyrophosphohydrolase (MNXR55792_i), EC 3.6.1.-, 3.6.1.19
   dITP + H2O <=> H(+) + diphosphate(3-) + dIMP  (intracellular)
   Genes: TPCCA_0438
   KEGG R03531

43. 1-(5'-Phosphoribosyl)-5-amino-4-imidazolecarboxamide:pyrophosphate phosphoribosyltransferase (MNXR54985_i), EC 2.4.2.7
   5-phosphoribosyl diphosphate + 5-amino-4-imidazolecarboxyamide <=> diphosphate(3-) + 5-amino-1-(5-phospho-D-ribosyl)imidazole-4-carboxamide(2-)  (intracellular)
   Genes: TPCCA_1039
   KEGG R04378

44. ATP diphosphate-lyase (cyclizing; 3',5'-cyclic-AMP-forming) (MNXR485_i), EC 4.6.1.1
   ATP <=> diphosphate(3-) + 3',5'-cyclic AMP(1-)  (intracellular)
   Genes: MetaCyc_GJC6_495_MONOMER
   KEGG R00089

45. ATP:GMP phosphotransferase (MNXR55568_i), EC 2.7.4.8
   H(+) + GMP(3-) + ATP <=> GDP(2-) + ADP  (intracellular)
   KEGG R00332

46. ATP:GDP phosphotransferase (MNXR55757_i), EC 2.7.4.6, 2.7.4.8
   H(+) + GTP + ADP <=> ATP + GDP(2-)  (intracellular)
   Genes: TPCCA_1010 or MetaCyc_GJC6_1035_MONOMER
   KEGG R00330

47. GTP:pyruvate 2-O-phosphotransferase (MNXR59149_i), EC 2.7.1.40
   H(+) + pyruvate + GTP <=> H(+) + GDP(2-) + phosphoenolpyruvate  (intracellular)
   Genes: TPCCA_1010
   KEGG R00430

48. GTP phosphohydrolase (MNXR55786_i), EC 3.6.1.15, 3.6.1.3, 3.6.1.5, 3.6.5.-, 3.6.5.1, 3.6.5.2, 3.6.5.3, 3.6.5.4, 3.6.5.5, 3.6.5.6, 3.6.5.n1
   H(+) + H2O + GTP <=> H(+) + GDP(2-) + phosphate  (intracellular)
   Genes: MetaCyc_GJC6_52_MONOMER or MetaCyc_GJC6_100_MONOMER or MetaCyc_GJC6_195_MONOMER or MetaCyc_GJC6_464_MONOMER or MetaCyc_GJC6_540_MONOMER or MetaCyc_GJC6_597_MONOMER or MetaCyc_GJC6_627_MONOMER or MetaCyc_GJC6_790_MONOMER or MetaCyc_GJC6_874_MONOMER or MetaCyc_GJC6_913_MONOMER
   KEGG R00335

49. ATP:pyruvate 2-O-phosphotransferase (MNXR4545_i), EC 2.7.1.40
   pyruvate + ATP <=> H(+) + ADP + phosphoenolpyruvate  (intracellular)
   Genes: TPCCA_1010
   KEGG R00200

50. dGTP:pyruvate 2-O-phosphotransferase (MNXR59293_i), EC 2.7.1.40
   pyruvate + dGTP(3-) <=> H(+) + dGDP + phosphoenolpyruvate  (intracellular)
   Genes: TPCCA_1010
   KEGG R01858

51. inosine:phosphate alpha-D-ribosyltransferase (MNXR4526_i), EC 2.4.2.1, 2.4.2.15, 2.4.2.44
   hypoxanthine + alpha-D-ribose 1-phosphate(2-) <=> inosine + phosphate  (intracellular)
   Genes: TPCCA_0734
   KEGG R01863

52. Deoxyadenosine:orthophosphate ribosyltransferase (MNXR4523_i), EC 2.4.2.1, 2.4.2.4
   adenine + 2-deoxy-alpha-D-ribose 1-phosphate(2-) <=> 2'-deoxyadenosine + phosphate  (intracellular)
   Genes: TPCCA_0734
   KEGG R02557

53. ATP:deoxyadenosine 5'-phosphotransferase (MNXR1405_i), EC 2.7.1.74, 2.7.1.76
   H(+) + dAMP + ADP <=> ATP + 2'-deoxyadenosine  (intracellular)
   Genes: TPCCA_0104 or TPCCA_0419
   KEGG R02089

54. ATP:AMP phosphotransferase (MNXR479_i), EC 2.7.4.3
   AMP + ATP <=> 2 ADP  (intracellular)
   Genes: TPCCA_0595 or MetaCyc_GJC6_618_MONOMER
   KEGG R00127

55. ATP:IDP phosphotransferase (MNXR55766_i), EC 2.7.4.6
   H(+) + ATP + IDP <=> ITP(3-) + ADP  (intracellular)
   Genes: TPCCA_1010
   KEGG R00722

56. ATP:dIDP phosphotransferase (MNXR55758_i), EC 2.7.4.6
   dIDP + ATP <=> dITP + ADP  (intracellular)
   Genes: TPCCA_1010
   KEGG R03530

57. ATP phosphohydrolase (MNXR892_i), EC 3.6.3.6
   H2O + ATP <=> H(+) + ADP + phosphate  (intracellular)
   Genes: TPCCA_0424 or TPCCA_0426 or TPCCA_0427 or TPCCA_0428 or TPCCA_0429 or TPCCA_0430 or TPCCA_0527 or TPCCA_0528 or TPCCA_0529 or TPCCA_0530 or TPCCA_0531 or TPCCA_0531a or TPCCA_0533 or MetaCyc_GJC6_709_MONOMER or MetaCyc_GJC6_452_MONOMER
   KEGG R00086

58. ATP:adenosine 5'-phosphotransferase (MNXR486_i), EC 2.7.1.20, 2.7.1.74
   H(+) + AMP + ADP <=> adenosine + ATP  (intracellular)
   Genes: TPCCA_0104 or TPCCA_0419
   KEGG R00185

59. Adenosine 5'-monophosphate phosphohydrolase (MNXR3880_i), EC 3.1.3.1, 3.1.3.2, 3.1.3.31, 3.1.3.5, 3.1.3.6, 3.6.1.11, 3.6.1.5, 3.6.1.9
   adenosine + phosphate <=> AMP + H2O  (intracellular)
   Genes: TPCCA_0104 or TPCCA_0419
   KEGG R00183

60. Adenosine:phosphate alpha-D-ribosyltransferase (MNXR4522_i), EC 2.4.2.1, 2.4.2.28
   adenosine + phosphate <=> adenine + alpha-D-ribose 1-phosphate(2-)  (intracellular)
   Genes: TPCCA_0734
   KEGG R01561

61. Adenosine ribohydrolase (MNXR56080_i), EC 3.2.2.1, 3.2.2.7, 3.2.2.8
   H2O + adenosine <=> adenine + beta-D-ribose  (intracellular)
   Genes: TPCCA_0734
   KEGG R01245

62. guanosine:phosphate alpha-D-ribosyltransferase (MNXR4524_i), EC 2.4.2.1, 2.4.2.15
   guanine + alpha-D-ribose 1-phosphate(2-) <=> guanosine + phosphate  (intracellular)
   Genes: TPCCA_0734 or MetaCyc_GJC6_757_MONOMER
   KEGG R02147

Genes: TPCCA_0294, MetaCyc_GJC6_308_MONOMER, TPCCA_0642, TPCCA_0053, TPCCA_1008, TPCCA_0886, TPCCA_0212, TPCCA_0241, TPCCA_0242, TPCCA_0002, TPCCA_0105, TPCCA_0521, TPCCA_0587, TPCCA_0643, TPCCA_0669, TPCCA_1005, TPCCA_1010, MetaCyc_GJC6_1035_MONOMER, MetaCyc_GJC6_54_MONOMER, MetaCyc_GJC6_1033_MONOMER, TPCCA_0595, MetaCyc_GJC6_618_MONOMER, TPCCA_0104, TPCCA_0419, TPCCA_1039, MetaCyc_GJC6_1067_MONOMER, TPCCA_0045, MetaCyc_GJC6_46_MONOMER, TPCCA_0734, MetaCyc_GJC6_757_MONOMER, TPCCA_0438, TPCCA_0424, TPCCA_0426, TPCCA_0427, TPCCA_0428, TPCCA_0429, TPCCA_0430, TPCCA_0527, TPCCA_0528, TPCCA_0529, TPCCA_0530, TPCCA_0531, TPCCA_0531a, TPCCA_0533, MetaCyc_GJC6_709_MONOMER, MetaCyc_GJC6_452_MONOMER, MetaCyc_GJC6_754_MONOMER, MetaCyc_GJC6_495_MONOMER, MetaCyc_GJC6_52_MONOMER, MetaCyc_GJC6_100_MONOMER, MetaCyc_GJC6_195_MONOMER, MetaCyc_GJC6_464_MONOMER, MetaCyc_GJC6_540_MONOMER, MetaCyc_GJC6_597_MONOMER, MetaCyc_GJC6_627_MONOMER, MetaCyc_GJC6_790_MONOMER, MetaCyc_GJC6_874_MONOMER, MetaCyc_GJC6_913_MONOMER, MetaCyc_GJC6_82_MONOMER, MetaCyc_GJC6_83_MONOMER